A KEGG organism pathway
Organism: Corynebacterium amycolatum (Prokaryotes > Bacteria > Actinomycetota > Corynebacterium)
Genes are placed on KEGG's reference pathway by orthology. The organism may not use every step.

Reactions:
L-Asparagine => L-Aspartate. L-Asparagine + H2O <=> L-Aspartate + Ammonia (R00485, EC 3.5.1.1). Catalysed by L-asparaginase: I6I65_03745.
Glycine <=> L-Serine. 5,10-Methylenetetrahydrofolate + Glycine + H2O <=> Tetrahydrofolate + L-Serine (R00945, EC 2.1.2.1). Catalysed by glycine hydroxymethyltransferase: I6I65_04790.

The pathway described above: Cyanoamino acid metabolism - Corynebacterium amycolatum
KEGG pathway camc00460
Class: Metabolism > Metabolism of other amino acids
